One subsystem of Gut microbiome atlas model msp_1485, a genome-scale metabolic model of unclassified Christensenellaceae-Catabacteriaceae (metagenomic species pangenome msp_1485): 8 reactions.
The model file names no subsystems; reactions are grouped by the subsystem or pathway that their identifiers have in BiGG, VMH, KEGG or MetaCyc, so a group may be only a fragment of its pathway.

1. 1,2-Dichloroethane halidohydrolase, EC 3.8.1.5
   H2O + Dutch liquid <=> H+ + Cl- + 2-Chloroethanol  (cytosol)

2. trans-1,3-Dichloropropene chlorohydrolase, EC 3.8.1.5
   H2O + trans-1,3-Dichloropropene <=> H+ + Cl- + trans-3-Chloro-2-propene-1-ol  (cytosol)

3. cis-1,3-Dichloropropene chlorohydrolase, EC 3.8.1.5
   H2O + cis-1,3-Dichloropropene <=> H+ + Cl- + cis-3-Chloro-2-propene-1-ol  (cytosol)

4. cis-3-Chloro-2-propene-1-ol:NAD+ oxidoreductase, EC 1.1.1.1
   NAD + cis-3-Chloro-2-propene-1-ol <=> NADH + H+ + cis-3-Chloroallyl aldehyde  (cytosol)

5. rxn06890, EC 1.2.1.3
   H2O + cis-3-Chloroallyl aldehyde => 3 H+ + cis-3-Chloroacrylic acid  (cytosol)

6. trans-3-Chloro-2-propene-1-ol:NAD+ oxidoreductase, EC 1.1.1.1
   NAD + trans-3-Chloro-2-propene-1-ol <=> NADH + H+ + 3-Chloroallyl aldehyde  (cytosol)

7. rxn03552, EC 1.2.1.3
   H2O + 3-Chloroallyl aldehyde => 3 H+ + trans-3-Chloroacrylic acid  (cytosol)

8. Chloroacetaldehyde:NAD+ oxidoreductase, EC 1.2.1.3
   H2O + NAD + 2-Chloroethanal => NADH + 2 H+ + Chloroacetic acid  (cytosol)

Subsystem: Chloroalkane and chloroalkene degradation